Organism: Solanum lycopersicum
Source: MapMan bin assignment (PLAZA 5.0)

DSP complex (7):
- LOC101250484 (uncharacterized LOC101250484)
- LOC101264832 (uncharacterized LOC101264832)
- LOC101265747 (cleavage and polyadenylation specificity factor subunit 3-I)
- Solyc01g090260.5.1
- Solyc02g064590.2
- Solyc02g064620.2
- Solyc12g010650.1

MapMan bin: RNA processing > RNA 3'-end processing > snRNA maturation
Identifier: 16.3.2
Parent bin: RNA processing > RNA 3'-end processing
Child terms with annotated genes: RNA processing > RNA 3'-end processing > snRNA maturation > DSP snRNA processing complex (7)
